Organism: Paenibacillus curdlanolyticus YK9. Proteins placed by automatic annotation (unreviewed entries).

Sub-pathway: L-threonine from L-aspartate
Step 1 of 5: aspartate kinase (EC 2.7.2.4). Genes: PaecuDRAFT_0628 (E0I4A3), PaecuDRAFT_3396 (E0ICK7), PaecuDRAFT_4680 (E0IG89)
  L-aspartate + ATP = 4-phospho-L-aspartate + ADP [RHEA:23776]
Step 3 of 5: homoserine dehydrogenase (EC 1.1.1.3). Genes: PaecuDRAFT_3856 (E0IDW5)
  L-homoserine + NADP(+) = L-aspartate 4-semialdehyde + NADPH + H(+) [RHEA:15761]
Step 4 of 5: homoserine kinase (EC 2.7.1.39). Genes: thrB (PaecuDRAFT_3857, E0IDW6)
  L-homoserine + ATP = O-phospho-L-homoserine + ADP + H(+) [RHEA:13985]

Pathway: L-threonine biosynthesis (amino-acid biosynthesis) in Paenibacillus curdlanolyticus YK9.
